Organism: Flavobacterium humi. Proteins placed by automatic annotation (unreviewed entries).

Sub-pathway: 2-hydroxy-3-oxobutyl phosphate from D-ribulose 5-phosphate
Step 1 of 1: 3,4-dihydroxy-2-butanone-4-phosphate synthase (EC 4.1.99.12). Genes: ribB (E4635_08270, A0A4Z0L876), ribB (E4635_00665, A0A4Z0LC64)
  D-ribulose 5-phosphate = (2S)-2-hydroxy-3-oxobutyl phosphate + formate + H(+) [RHEA:18457]

Sub-pathway: 5-amino-6-(D-ribitylamino)uracil from GTP
Step 2 of 4: diaminohydroxyphosphoribosylaminopyrimidine deaminase (EC 3.5.4.26); 5-amino-6-(5-phosphoribosylamino)uracil reductase (EC 1.1.1.193). Genes: ribD (E4635_15225, A0A4Z0L5H3)
  2,5-diamino-6-hydroxy-4-(5-phosphoribosylamino)-pyrimidine + H2O + H(+) = 5-amino-6-(5-phospho-D-ribosylamino)uracil + NH4(+) [RHEA:21868]
  5-amino-6-(5-phospho-D-ribitylamino)uracil + NADP(+) = 5-amino-6-(5-phospho-D-ribosylamino)uracil + NADPH + H(+) [RHEA:17845]

Sub-pathway: riboflavin from 2-hydroxy-3-oxobutyl phosphate and 5-amino-6-(D-ribitylamino)uracil
Step 1 of 2: 6,7-dimethyl-8-ribityllumazine synthase (EC 2.5.1.78). Genes: ribH (E4635_08170, A0A4Z0LA96)
  (2S)-2-hydroxy-3-oxobutyl phosphate + 5-amino-6-(D-ribitylamino)uracil = 6,7-dimethyl-8-(1-D-ribityl)lumazine + phosphate + 2 H2O + H(+) [RHEA:26152]

Pathway: riboflavin biosynthesis (cofactor biosynthesis) in Flavobacterium humi.
